# Protein homeostasis > ubiquitin-proteasome system > 26S proteasome > 20S core particle

Organism: Prasinoderma coloniale
Source: MapMan bin assignment (PLAZA 5.0)

Protein homeostasis > ubiquitin-proteasome system > 26S proteasome > 20S core particle > alpha-type components (3):
PRCOL_00000322, PRCOL_00000811, PRCOL_00005021

Protein homeostasis > ubiquitin-proteasome system > 26S proteasome > 20S core particle > beta-type components (8):
- PRCOL_00000410
- PRCOL_00006052
- PRCOL_00003194
- PRCOL_00001675
- PRCOL_00005615
- PRCOL_00003261
- PRCOL_00006833
- PRCOL_00003399

Identifier: 19.2.5.1
Parent bin: Protein homeostasis > ubiquitin-proteasome system > 26S proteasome
Child terms with annotated genes: Protein homeostasis > ubiquitin-proteasome system > 26S proteasome > 20S core particle > alpha-type components (3); Protein homeostasis > ubiquitin-proteasome system > 26S proteasome > 20S core particle > beta-type components (8)
